# RNA processing > RNA 5'-end capping

Organism: Digitaria exilis
Source: MapMan bin assignment (PLAZA 5.0)

RNA processing > RNA 5'-end capping > mRNA capping enzyme (2):
Dexi8A01G0008670, Dexi8B01G0007580

RNA processing > RNA 5'-end capping > mRNA cap methyltransferase (2):
- DexiUA01G0001060
- Dexi6B01G0005510

RNA processing > RNA 5'-end capping > CBP80-CBP20 mRNA Cap-Binding complex (CBC) (3):
Dexi1B01G0018980, Dexi9A01G0035940, Dexi9B01G0034600

Identifier: 16.1
Parent bin: RNA processing
Child terms with annotated genes: RNA processing > RNA 5'-end capping > mRNA capping enzyme (2); RNA processing > RNA 5'-end capping > mRNA cap methyltransferase (2); RNA processing > RNA 5'-end capping > CBP80-CBP20 mRNA Cap-Binding complex (CBC) (3)
